A KEGG organism pathway
Organism: Advenella mimigardefordensis (Prokaryotes > Bacteria > Betaproteobacteria > Advenella)
Genes are placed on KEGG's reference pathway by orthology. The organism may not use every step.

[Reaction sequence 1]
Step 1: L-Glutamate => gamma-L-Glutamyl-L-cysteine. ATP + L-Glutamate + L-Cysteine <=> ADP + Orthophosphate + gamma-L-Glutamyl-L-cysteine (R00894, EC 6.3.2.2). Catalysed by glutamate---cysteine ligase: gshA (MIM_c08820).
Step 2: gamma-L-Glutamyl-L-cysteine => Glutathione. ATP + gamma-L-Glutamyl-L-cysteine + Glycine <=> ADP + Orthophosphate + Glutathione (R00497, EC 6.3.2.3). Catalysed by glutathione synthase: gshB (MIM_c21930).

[Further reactions]
* 5-Oxoproline => L-Glutamate. ATP + 5-Oxoproline + 2 H2O <=> ADP + Orthophosphate + L-Glutamate (R00251, EC 3.5.2.9). Catalysed by 5-oxoprolinase (ATP-hydrolysing): MIM_c38130; 5-oxoprolinase (ATP-hydrolysing) subunit A: MIM_c05640.
* NADPH + Glutathione disulfide => NADP+ + Glutathione. 2 Glutathione + NADP+ <=> Glutathione disulfide + NADPH + H+ (R00115, EC 1.8.1.7). Catalysed by glutathione reductase (NADPH): gor (MIM_c05970).
* Glutathione => Glutathione disulfide. Hydrogen peroxide + 2 Glutathione <=> Glutathione disulfide + 2 H2O (R00274, EC 1.11.1.9). Catalysed by glutathione peroxidase: MIM_c19680.
* Glutathione => Cys-Gly + L-Glutamate. Glutathione + H2O <=> Cys-Gly + L-Glutamate (R00494, EC 3.4.19.13). Catalysed by gamma-glutamyltranspeptidase / glutathione hydrolase: ggt (MIM_c03920), MIM_c31450, MIM_c33520, MIM_c39150.
* Cys-Gly => Glycine + L-Cysteine. Cys-Gly + H2O <=> L-Cysteine + Glycine (R00899, EC 3.4.11.1, 3.4.11.2). Catalysed by leucyl aminopeptidase: MIM_c23730; aminopeptidase N: pepN (MIM_c23240).
* Glutathione + L-Amino acid => (5-L-Glutamyl)-L-amino acid + Cys-Gly. Glutathione + L-Amino acid <=> Cys-Gly + (5-L-Glutamyl)-L-amino acid (R01262, EC 2.3.2.2). Catalysed by gamma-glutamyltranspeptidase / glutathione hydrolase: ggt, MIM_c31450, MIM_c33520, MIM_c39150.
* RX + Glutathione => R-S-Glutathione. RX + Glutathione <=> Halide + R-S-Glutathione (R03522, EC 2.5.1.18). Catalysed by glutathione S-transferase: MIM_c05780, MIM_c12630, MIM_c17150, MIM_c19140, MIM_c24890, MIM_c30040, MIM_c40220.
* R-S-Glutathione => R-S-Cysteinylglycine + L-Glutamate. R-S-Glutathione + H2O <=> R-S-Cysteinylglycine + L-Glutamate (R03916, EC 2.3.2.2). Catalysed by gamma-glutamyltranspeptidase / glutathione hydrolase: ggt, MIM_c31450, MIM_c33520, MIM_c39150.
* R-S-Cysteinylglycine => S-Substituted L-cysteine + Glycine. R-S-Cysteinylglycine + H2O <=> S-Substituted L-cysteine + Glycine (R04951, EC 3.4.11.1, 3.4.11.2). Catalysed by leucyl aminopeptidase: MIM_c23730; aminopeptidase N: pepN.
* Glutathione <=> Cys-Gly + 5-Oxoproline (R11861, EC 4.3.2.7). Catalysed by glutathione-specific gamma-glutamylcyclotransferase: MIM_c25270, MIM_c26890.
* Glutathione => Glutathione disulfide. 2 Glutathione + ROOH <=> Glutathione disulfide + H2O + ROH (R12578, EC 1.11.1.27). Catalysed by glutathione-dependent peroxiredoxin: MIM_c03810; glutaredoxin/glutathione-dependent peroxiredoxin: MIM_c28440.
* NADP+ => NADPH. Isocitrate + NADP+ <=> 2-Oxoglutarate + CO2 + NADPH + H+ (R00267, EC 1.1.1.42). Catalysed by isocitrate dehydrogenase: icd (MIM_c11690).

Name of this pathway: Glutathione metabolism - Advenella mimigardefordensis
KEGG pathway amim00480
Class: Metabolism > Metabolism of other amino acids

[Modules complete in this genome]
* Glutathione biosynthesis, glutamate => glutathione (M00118)
